Organism: Wallemia ichthyophaga EXF-994. Proteins placed by automatic annotation (unreviewed entries).

Sub-pathway: L-ornithine and urea from L-arginine
Step 1 of 1: arginase (EC 3.5.3.1). Genes: J056_000680 (R9AE79)
  L-arginine + H2O = urea + L-ornithine [RHEA:20569]

Pathway: urea cycle (nitrogen metabolism) in Wallemia ichthyophaga EXF-994.
